XMP biosynthesis via de novo pathway in Fusobacterium hominis

Class: Purine metabolism. Proteins placed by automatic annotation (unreviewed entries).

Sub-pathway: XMP from IMP
Step 1 of 1: IMP dehydrogenase (EC 1.1.1.205). Genes: guaB (H9Q81_09735, A0A7G9GWJ2)
  IMP + NAD(+) + H2O = XMP + NADH + H(+) [RHEA:11708]
